Glycerophospholipid metabolism in Clostridium polynesiense MS1 (part 2 of 2)
Subsystem of AGORA2 Clostridium polynesiense MS1, a genome-scale metabolic model of Clostridium polynesiense MS1, version 2.01. It holds 183 reactions and 24 genes.

94. anteisoheptadecanoyl-phosphatidic acid phosphatase (PAAI17P), EC 3.1.3.4
   H2O + 1,2-dianteisoheptadecanoyl-sn-glycerol 3-phosphate (14-methyl-hexadecanoyl, anteiso-C17) -> 1,2-Dianteisoheptadecanoyl-sn-glycerol + phosphate  (cytosol)

95. anteisoheptadecanoyl-UDP-glucosyltransferase (monoglucosyl) (AIHDUDPMG)
   1,2-Dianteisoheptadecanoyl-sn-glycerol + UDPglucose <-> H+ + Monoglucosyl-1,2 dianteisoheptadecanoylglycerol + UDP  (cytosol)

96. anteisoheptadecanoyl-UDP-glucosyltransferase (diglucosyl) (AIHDUPDG)
   Monoglucosyl-1,2 dianteisoheptadecanoylglycerol + UDPglucose <-> Diglucosyl-1,2 dianteisoheptadecanoylglycerol + H+ + UDP  (cytosol)

97. anteisoheptadecanoyl-Diacylglycerol kinase (IAHDGK), EC 2.7.1.107
   1,2-Dianteisoheptadecanoyl-sn-glycerol + ATP -> ADP + H+ + 1,2-dianteisoheptadecanoyl-sn-glycerol 3-phosphate (14-methyl-hexadecanoyl, anteiso-C17)  (cytosol)
   Genes: TA89_RS04920

98. isotetradecanoyl-glycerol-3-phosphate O-acyltransferase (G3PATI14), EC 2.3.1.15
   Glycerol 3-phosphate + H+ + fa1coa,Iso-C14:0 CoA Isotetradecanoyl-CoA -> 1-isotetradecanoyl-sn-glycerol 3-phosphate (12-methyl-tridecanoyl, iso-C14) + CoA  (cytosol)
   Genes: TA89_RS12380 and TA89_RS05795

99. isotetradecanoyl-1-acylglycerol-3-phosphate O-acyltransferase (ACOAAGPATI14), EC 2.3.1.51
   1-isotetradecanoyl-sn-glycerol 3-phosphate (12-methyl-tridecanoyl, iso-C14) + fa1coa,Iso-C14:0 CoA Isotetradecanoyl-CoA -> CoA + H+ + 1,2-diisotetradecanoyl-sn-glycerol 3-phosphate (12-methyl-tridecanoyl, iso-C14)  (cytosol)
   Genes: TA89_RS14435

100. isotetradecanoyl-phosphatidate cytidylyltransferase (DASYNI14), EC 2.7.7.41
   CTP + H+ + 1,2-diisotetradecanoyl-sn-glycerol 3-phosphate (12-methyl-tridecanoyl, iso-C14) -> CDP-1,2-diisotetradecanoylglycerol (12-methyl-tridecanoyl, iso-C14) + Diphosphate  (cytosol)
   Genes: TA89_RS05930

101. isotetradecanoyl-CDPdiacylglycerolsn-glycerol-3-phosphate 3-phosphatidyltransferase (PGSAI14), EC 2.7.8.5
   CDP-1,2-diisotetradecanoylglycerol (12-methyl-tridecanoyl, iso-C14) + Glycerol 3-phosphate -> CMP + H+ + Phosphatidylglycerophosphate (12-methyltridecanoyl, iso-C14)  (cytosol)
   Genes: TA89_RS12910 or TA89_RS06040

102. isotetradecanoyl-Phosphatidylglycerophosphate phosphohydrolase (PGPPI14), EC 3.1.3.27
   H2O + Phosphatidylglycerophosphate (12-methyltridecanoyl, iso-C14) -> Phosphatidylglycerol (12-methyltridecanoyl, iso-C14) + phosphate  (cytosol)
   Genes: TA89_RS09750

103. isotetradecanoyl-CDPdiacylglycerol-serine O-phosphatidyltransferase (PSSAI14), EC 2.7.8.8
   CDP-1,2-diisotetradecanoylglycerol (12-methyl-tridecanoyl, iso-C14) + L-serine -> CMP + H+ + Phosphatidylserine (12-methyl-tridecanoyl, iso-C14)  (cytosol)
   Genes: TA89_RS01520

104. isotetradecanoyl-phosphatidylserine decarboxylase (PSDI14), EC 4.1.1.65
   H+ + Phosphatidylserine (12-methyl-tridecanoyl, iso-C14) -> CO2 + Phosphatidylethanolamine (12-methyl-tridecanoyl, iso-C14)  (cytosol)
   Genes: TA89_RS17075

105. isopentadecanoyl-glycerol-3-phosphate O-acyltransferase (G3PATI15), EC 2.3.1.15
   Glycerol 3-phosphate + H+ + fa3coa,Iso-C15:0 CoA Isopentadecanoyl-CoA -> 1-isopentadecanoyl-sn-glycerol 3-phosphate (13-methyl-tetradecanoyl, iso-C15) + CoA  (cytosol)
   Genes: TA89_RS12380 and TA89_RS05795

106. isopentadecanoyl-1-acylglycerol-3-phosphate O-acyltransferase (ACOAAGPATI15), EC 2.3.1.51
   1-isopentadecanoyl-sn-glycerol 3-phosphate (13-methyl-tetradecanoyl, iso-C15) + fa3coa,Iso-C15:0 CoA Isopentadecanoyl-CoA -> CoA + H+ + 1,2-diisopentadecanoyl-sn-glycerol 3-phosphate (13-methyl-tetradecanoyl, iso-C15)  (cytosol)
   Genes: TA89_RS14435

107. isopentadecanoyl-phosphatidate cytidylyltransferase (DASYNI15), EC 2.7.7.41
   CTP + H+ + 1,2-diisopentadecanoyl-sn-glycerol 3-phosphate (13-methyl-tetradecanoyl, iso-C15) -> CDP-1,2-diisopentadecanoylglycerol (13-methyl-tetradecanoyl, iso-C15) + Diphosphate  (cytosol)
   Genes: TA89_RS05930

108. isopentadecanoyl-CDPdiacylglycerolsn-glycerol-3-phosphate 3-phosphatidyltransferase (PGSAI15), EC 2.7.8.5
   CDP-1,2-diisopentadecanoylglycerol (13-methyl-tetradecanoyl, iso-C15) + Glycerol 3-phosphate -> CMP + H+ + Phosphatidylglycerophosphate (13-methyltetradecanoyl, iso-C15)  (cytosol)
   Genes: TA89_RS06040 or TA89_RS12910

109. isopentadecanoyl-Phosphatidylglycerophosphate phosphohydrolase (PGPPI15), EC 3.1.3.27
   H2O + Phosphatidylglycerophosphate (13-methyltetradecanoyl, iso-C15) -> Phosphatidylglycerol (13-methyltetradecanoyl, iso-C15) + phosphate  (cytosol)
   Genes: TA89_RS09750

110. isopentadecanoyl-CDPdiacylglycerol-serine O-phosphatidyltransferase (PSSAI15), EC 2.7.8.8
   CDP-1,2-diisopentadecanoylglycerol (13-methyl-tetradecanoyl, iso-C15) + L-serine -> CMP + H+ + Phosphatidylserine (13-methyl-tetradecanoyl, iso-C15)  (cytosol)
   Genes: TA89_RS01520

111. isopentadecanoyl-phosphatidylserine decarboxylase (PSDI15), EC 4.1.1.65
   H+ + Phosphatidylserine (13-methyl-tetradecanoyl, iso-C15) -> CO2 + Phosphatidylethanolamine (13-methyl-tetradecanoyl, iso-C15)  (cytosol)
   Genes: TA89_RS17075

112. isohexadecanoyl-glycerol-3-phosphate O-acyltransferase (G3PATI16), EC 2.3.1.15
   Glycerol 3-phosphate + H+ + fa6coa,Iso-C16:0 CoA Isohexadecanoyl-CoA -> 1-isohexadecanoyl-sn-glycerol 3-phosphate (14-methyl-pentadecanoyl, iso-C16) + CoA  (cytosol)
   Genes: TA89_RS12380 and TA89_RS05795

113. isohexadecanoyl-1-acylglycerol-3-phosphate O-acyltransferase (ACOAAGPATI16), EC 2.3.1.51
   1-isohexadecanoyl-sn-glycerol 3-phosphate (14-methyl-pentadecanoyl, iso-C16) + fa6coa,Iso-C16:0 CoA Isohexadecanoyl-CoA -> CoA + H+ + 1,2-diisohexadecanoyl-sn-glycerol 3-phosphate (14-methyl-pentadecanoyl, iso-C16)  (cytosol)
   Genes: TA89_RS14435

114. isohexadecanoyl-phosphatidate cytidylyltransferase (DASYNI16), EC 2.7.7.41
   CTP + H+ + 1,2-diisohexadecanoyl-sn-glycerol 3-phosphate (14-methyl-pentadecanoyl, iso-C16) -> CDP-1,2-diisohexadecanoylglycerol (14-methyl-pentadecanoyl, iso-C16) + Diphosphate  (cytosol)
   Genes: TA89_RS05930

115. isohexadecanoyl-CDPdiacylglycerolsn-glycerol-3-phosphate 3-phosphatidyltransferase (PGSAI16), EC 2.7.8.5
   CDP-1,2-diisohexadecanoylglycerol (14-methyl-pentadecanoyl, iso-C16) + Glycerol 3-phosphate -> CMP + H+ + Phosphatidylglycerophosphate (14-methylpentadecanoyl, iso-C16)  (cytosol)
   Genes: TA89_RS06040 or TA89_RS12910

116. isohexadecanoyl-Phosphatidylglycerophosphate phosphohydrolase (PGPPI16), EC 3.1.3.27
   H2O + Phosphatidylglycerophosphate (14-methylpentadecanoyl, iso-C16) -> Phosphatidylglycerol (14-methylpentadecanoyl, iso-C16) + phosphate  (cytosol)
   Genes: TA89_RS09750

117. isohexadecanoyl-CDPdiacylglycerol-serine O-phosphatidyltransferase (PSSAI16), EC 2.7.8.8
   CDP-1,2-diisohexadecanoylglycerol (14-methyl-pentadecanoyl, iso-C16) + L-serine -> CMP + H+ + Phosphatidylserine (14-methyl-pentadecanoyl, iso-C16)  (cytosol)
   Genes: TA89_RS01520

118. isohexadecanoyl-phosphatidylserine decarboxylase (PSDI16), EC 4.1.1.65
   H+ + Phosphatidylserine (14-methyl-pentadecanoyl, iso-C16) -> CO2 + Phosphatidylethanolamine (14-methyl-pentadecanoyl, iso-C16)  (cytosol)
   Genes: TA89_RS17075

119. isoheptadecanoyl-glycerol-3-phosphate O-acyltransferase (G3PATI17), EC 2.3.1.15
   Glycerol 3-phosphate + fa11coa, Iso-C17:0 CoA Isoheptadecanoyl-CoA -> 1-isoheptadecanoyl-sn-glycerol 3-phosphate (15-methyl-hexadecanoyl, iso-C17) + CoA  (cytosol)
   Genes: TA89_RS05795 and TA89_RS12380

120. isoheptadecanoyl-1-acylglycerol-3-phosphate O-acyltransferase (ACOAAGPATI17), EC 2.3.1.51
   1-isoheptadecanoyl-sn-glycerol 3-phosphate (15-methyl-hexadecanoyl, iso-C17) + fa11coa, Iso-C17:0 CoA Isoheptadecanoyl-CoA -> CoA + 1,2-diisoheptadecanoyl-sn-glycerol 3-phosphate (15-methyl-hexadecanoyl, iso-C17)  (cytosol)
   Genes: TA89_RS14435

121. isoheptadecanoyl-phosphatidate cytidylyltransferase (DASYNI17), EC 2.7.7.41
   CTP + H+ + 1,2-diisoheptadecanoyl-sn-glycerol 3-phosphate (15-methyl-hexadecanoyl, iso-C17) -> CDP-1,2-diisoheptadecanoylglycerol (15-methyl-hexadecanoyl, iso-C17) + Diphosphate  (cytosol)
   Genes: TA89_RS05930

122. isoheptadecanoyl-CDPdiacylglycerolsn-glycerol-3-phosphate 3-phosphatidyltransferase (PGSAI17), EC 2.7.8.5
   CDP-1,2-diisoheptadecanoylglycerol (15-methyl-hexadecanoyl, iso-C17) + Glycerol 3-phosphate -> CMP + H+ + Phosphatidylglycerophosphate (15-methyl-hexadecanoyl, iso-C17)  (cytosol)
   Genes: TA89_RS06040 or TA89_RS12910

123. isoheptadecanoyl-Phosphatidylglycerophosphate phosphohydrolase (PGPPI17), EC 3.1.3.27
   H2O + Phosphatidylglycerophosphate (15-methyl-hexadecanoyl, iso-C17) -> Phosphatidylglycerol (15-methyl-hexadecanoyl, iso-C17) + phosphate  (cytosol)
   Genes: TA89_RS09750

124. isoheptadecanoyl-CDPdiacylglycerol-serine O-phosphatidyltransferase (PSSAI17), EC 2.7.8.8
   CDP-1,2-diisoheptadecanoylglycerol (15-methyl-hexadecanoyl, iso-C17) + L-serine -> CMP + H+ + Phosphatidylserine (15-methyl-hexadecanoyl, iso-C17)  (cytosol)
   Genes: TA89_RS01520

125. isoheptadecanoyl-phosphatidylserine decarboxylase (PSDI17), EC 4.1.1.65
   H+ + Phosphatidylserine (15-methyl-hexadecanoyl, iso-C17) -> CO2 + Phosphatidylethanolamine (15-methyl-hexadecanoyl, iso-C17)  (cytosol)
   Genes: TA89_RS17075

126. isoheptadecanoyl-phosphatidic acid phosphatase (PAI17P), EC 3.1.3.4
   H2O + 1,2-diisoheptadecanoyl-sn-glycerol 3-phosphate (15-methyl-hexadecanoyl, iso-C17) -> 1,2-Diisoheptadecanoyl-sn-glycerol + phosphate  (cytosol)

127. isoheptadecanoyl-Diacylglycerol kinase (IHDGK), EC 2.7.1.107
   1,2-Diisoheptadecanoyl-sn-glycerol + ATP -> ADP + H+ + 1,2-diisoheptadecanoyl-sn-glycerol 3-phosphate (15-methyl-hexadecanoyl, iso-C17)  (cytosol)
   Genes: TA89_RS04920

128. glycerol-3-phosphate cytidylyltransferase (G3PCT), EC 2.7.7.39
   CTP + Glycerol 3-phosphate + H+ -> CDPglycerol + Diphosphate  (cytosol)

129. Glycerol-3-Phosphate Dehydrogenase (NAD) (G3PD1), EC 1.1.1.94
   Glycerol 3-phosphate + NAD+ <-> Dihydroxyacetone phosphate + H+ + NADH  (cytosol)
   Genes: TA89_RS05620

130. Alkaline Phosphatase (ALKP), EC 3.1.3.1
   Dihydroxyacetone phosphate + H2O -> glycerone + phosphate  (cytosol)
   Genes: TA89_RS11730

131. glycerol-3-phosphate dehydrogenase (NADP) (G3PD2), EC 1.1.1.94
   Glycerol 3-phosphate + NADP+ -> Dihydroxyacetone phosphate + H+ + NADPH  (cytosol)
   Genes: TA89_RS05620

132. Phosphatidylserine syntase (n-C14:0) (PSSA140), EC 2.7.8.8
   CDP-1,2-ditetradecanoylglycerol + L-serine -> CMP + H+ + phosphatidylserine (ditetradecanoyl, n-C14:0)  (cytosol)
   Genes: TA89_RS01520

133. Phosphatidylserine decarboxylase (n-C14:0) (PSD140), EC 4.1.1.65
   H+ + phosphatidylserine (ditetradecanoyl, n-C14:0) -> CO2 + phosphatidylethanolamine (ditetradecanoyl, n-C14:0)  (cytosol)
   Genes: TA89_RS17075

134. apolipoprotein N acyl transferase (APAT), EC 2.3.1.-
   Acetyl-CoA + H2O + 2,3,4,5-Tetrahydrodipicolinate <-> N Acetyl L 2 amino 6 oxopimelate + CoA  (cytosol)
   Genes: TA89_RS06845

135. diacylglycerol kinase (n-C12:0) (DAGK120), EC 2.7.1.107
   1,2-Diacyl-sn-glycerol (didodecanoyl, n-C12:0) + ATP -> ADP + H+ + 1,2-didodecanoyl-sn-glycerol 3-phosphate  (cytosol)
   Genes: TA89_RS04920

136. diacylglycerol kinase (n-C14:0) (DAGK140), EC 2.7.1.107
   1,2-Diacyl-sn-glycerol (ditetradecanoyl, n-C14:0) + ATP -> ADP + H+ + 1,2-ditetradecanoyl-sn-glycerol 3-phosphate  (cytosol)
   Genes: TA89_RS04920

137. diacylglycerol kinase (n-C14:1) (DAGK141), EC 2.7.1.107
   1,2-Diacyl-sn-glycerol (ditetradec-7-enoyl, n-C14:1) + ATP -> ADP + H+ + 1,2-ditetradec-7-enoyl-sn-glycerol 3-phosphate  (cytosol)
   Genes: TA89_RS04920

138. diacylglycerol kinase (n-C16:0) (DAGK160), EC 2.7.1.107
   1,2-Diacyl-sn-glycerol (dihexadecanoyl, n-C16:0) + ATP -> ADP + H+ + 1,2-dihexadecanoyl-sn-glycerol 3-phosphate  (cytosol)
   Genes: TA89_RS04920

139. diacylglycerol kinase (n-C16:1) (DAGK161), EC 2.7.1.107
   1,2-Diacyl-sn-glycerol (dihexadec-9-enoyl, n-C16:1) + ATP -> ADP + H+ + 1,2-dihexadec-9-enoyl-sn-glycerol 3-phosphate  (cytosol)
   Genes: TA89_RS04920

140. diacylglycerol kinase (n-C18:0) (DAGK180), EC 2.7.1.107
   1,2-Diacyl-sn-glycerol (dioctadecanoyl, n-C18:0) + ATP -> ADP + H+ + 1,2-dioctadecanoyl-sn-glycerol 3-phosphate  (cytosol)
   Genes: TA89_RS04920

141. diacylglycerol kinase (n-C18:1) (DAGK181), EC 2.7.1.107
   1,2-Diacyl-sn-glycerol (dioctadec-11-enoyl, n-C18:1) + ATP -> ADP + H+ + 1,2-dioctadec-11-enoyl-sn-glycerol 3-phosphate  (cytosol)
   Genes: TA89_RS04920

142. Glycerophosphodiester Phosphodiesterase (Glycerophosphocholine) (GPDDA1), EC 3.1.4.2, 3.1.4.46
   sn-Glycero-3-phosphocholine + H2O -> Choline + Glycerol 3-phosphate + H+  (cytosol)
   Genes: TA89_RS04985 or TA89_RS09075 or TA89_RS17810 or TA89_RS17815

143. anteisopentadecanoyl-Diacylglycerol kinase (IAPDGK), EC 2.7.1.107
   1,2-Dianteisopentadecanoyl-sn-glycerol + ATP -> ADP + H+ + 1,2-dianteisopentadecanoyl-sn-glycerol 3-phosphate (12-methyl-tetradecanoyl, anteiso-C15)  (cytosol)
   Genes: TA89_RS04920

144. isohexadecanoyl-Diacylglycerol kinase (IHXDGK), EC 2.7.1.107
   1,2-Diisohexadecanoyl-sn-glycerol + ATP -> ADP + H+ + 1,2-diisohexadecanoyl-sn-glycerol 3-phosphate (14-methyl-pentadecanoyl, iso-C16)  (cytosol)
   Genes: TA89_RS04920

145. isopentadecanoyl-Diacylglycerol kinase (IPDGK), EC 2.7.1.107
   1,2-Diisopentadecanoyl-sn-glycerol + ATP -> ADP + H+ + 1,2-diisopentadecanoyl-sn-glycerol 3-phosphate (13-methyl-tetradecanoyl, iso-C15)  (cytosol)
   Genes: TA89_RS04920

146. isotetradecanoyl-Diacylglycerol kinase (ITDGK), EC 2.7.1.107
   1,2-Diisotetradecanoyl-sn-glycerol + ATP -> ADP + H+ + 1,2-diisotetradecanoyl-sn-glycerol 3-phosphate (12-methyl-tridecanoyl, iso-C14)  (cytosol)
   Genes: TA89_RS04920

147. Lysophospholipase L1 (2-acylglycerophosphoethanolamine, n-C12:0) (LPLIPAL1E120), EC 3.1.1.5
   1-Acyl-sn-glycero-3-phosphoethanolamine (n-C12:0) + H2O -> laurate + sn-Glycero-3-phosphoethanolamine + H+  (cytosol)
   Genes: TA89_RS10900

148. Glycerophosphodiester phosphodiesterase (Glycerophosphoethanolamine) (GPDDA2), EC 3.1.4.46
   sn-Glycero-3-phosphoethanolamine + H2O -> Ethanolamine + Glycerol 3-phosphate + H+  (cytosol)
   Genes: TA89_RS04985 or TA89_RS09075 or TA89_RS17810 or TA89_RS17815

149. Lysophospholipase L1 (2-acylglycerophosphoethanolamine, n-C14:0) (LPLIPAL1E140), EC 3.1.1.5
   1-Acyl-sn-glycero-3-phosphoethanolamine (n-C14:0) + H2O -> sn-Glycero-3-phosphoethanolamine + H+ + tetradecanoate (n-C14:0)  (cytosol)
   Genes: TA89_RS10900

150. Lysophospholipase L1 (2-acylglycerophosphoethanolamine, n-C14:1) (LPLIPAL1E141), EC 3.1.1.5
   1-Acyl-sn-glycero-3-phosphoethanolamine (n-C14:1) + H2O -> sn-Glycero-3-phosphoethanolamine + H+ + tetradecenoate (n-C14:1)  (cytosol)
   Genes: TA89_RS10900

151. Lysophospholipase L1 (2-acylglycerophosphoethanolamine, n-C16:0) (LPLIPAL1E160), EC 3.1.1.5
   1-Acyl-sn-glycero-3-phosphoethanolamine (n-C16:0) + H2O -> sn-Glycero-3-phosphoethanolamine + H+ + Hexadecanoate (n-C16:0)  (cytosol)
   Genes: TA89_RS10900

152. Lysophospholipase L1 (2-acylglycerophosphoethanolamine, n-C16:1) (LPLIPAL1E161), EC 3.1.1.5
   1-Acyl-sn-glycero-3-phosphoethanolamine (n-C16:1) + H2O -> sn-Glycero-3-phosphoethanolamine + H+ + Hexadecenoate (n-C16:1)  (cytosol)
   Genes: TA89_RS10900

153. Lysophospholipase L1 (2-acylglycerophosphoethanolamine, n-C18:0) (LPLIPAL1E180), EC 3.1.1.5
   1-Acyl-sn-glycero-3-phosphoethanolamine (n-C18:0) + H2O -> sn-Glycero-3-phosphoethanolamine + H+ + octadecanoate (n-C18:0)  (cytosol)
   Genes: TA89_RS10900

154. Lysophospholipase L1 (2-acylglycerophosphoethanolamine, n-C18:1) (LPLIPAL1E181), EC 3.1.1.5
   1-Acyl-sn-glycero-3-phosphoethanolamine (n-C18:1) + H2O -> sn-Glycero-3-phosphoethanolamine + H+ + octadecenoate (n-C18:1)  (cytosol)
   Genes: TA89_RS10900

155. Lysophospholipase L1 (2-acylglycerophosphoglycerol, n-C12:0) (LPLIPAL1G120), EC 3.1.1.5
   1-Acyl-sn-glycero-3-phosphoglycerol (n-C12:0) + H2O -> laurate + Glycerophosphoglycerol + H+  (cytosol)
   Genes: TA89_RS10900

156. Glycerophosphodiester phosphodiesterase (Glycerophosphoglycerol) (GPDDA4), EC 3.1.4.46
   Glycerophosphoglycerol + H2O -> Glycerol 3-phosphate + Glycerol + H+  (cytosol)
   Genes: TA89_RS17815 or TA89_RS17810 or TA89_RS04985 or TA89_RS09075

157. Lysophospholipase L1 (2-acylglycerophosphoglycerol, n-C14:0) (LPLIPAL1G140), EC 3.1.1.5
   1-Acyl-sn-glycero-3-phosphoglycerol (n-C14:0) + H2O -> Glycerophosphoglycerol + H+ + tetradecanoate (n-C14:0)  (cytosol)
   Genes: TA89_RS10900

158. Lysophospholipase L1 (2-acylglycerophosphoglycerol, n-C14:1) (LPLIPAL1G141), EC 3.1.1.5
   1-Acyl-sn-glycero-3-phosphoglycerol (n-C14:1) + H2O -> Glycerophosphoglycerol + H+ + tetradecenoate (n-C14:1)  (cytosol)
   Genes: TA89_RS10900

159. Lysophospholipase L1 (2-acylglycerophosphoglycerol, n-C16:0) (LPLIPAL1G160), EC 3.1.1.5
   1-Acyl-sn-glycero-3-phosphoglycerol (n-C16:0) + H2O -> Glycerophosphoglycerol + H+ + Hexadecanoate (n-C16:0)  (cytosol)
   Genes: TA89_RS10900

160. Lysophospholipase L1 (2-acylglycerophosphoglycerol, n-C16:1) (LPLIPAL1G161), EC 3.1.1.5
   1-Acyl-sn-glycero-3-phosphoglycerol (n-C16:1) + H2O -> Glycerophosphoglycerol + H+ + Hexadecenoate (n-C16:1)  (cytosol)
   Genes: TA89_RS10900

161. Lysophospholipase L1 (2-acylglycerophosphoglycerol, n-C18:0) (LPLIPAL1G180), EC 3.1.1.5
   1-Acyl-sn-glycero-3-phosphoglycerol (n-C18:0) + H2O -> Glycerophosphoglycerol + H+ + octadecanoate (n-C18:0)  (cytosol)
   Genes: TA89_RS10900

162. Lysophospholipase L1 (2-acylglycerophosphoglycerol, n-C18:1) (LPLIPAL1G181), EC 3.1.1.5
   1-Acyl-sn-glycero-3-phosphoglycerol (n-C18:1) + H2O -> Glycerophosphoglycerol + H+ + octadecenoate (n-C18:1)  (cytosol)
   Genes: TA89_RS10900

163. Lysophospholipase L2 (2-acylglycerophosphotidate, n-C12:0) (LPLIPAL2A120), EC 3.1.1.5
   2-dodecanoyl-sn-glycerol 3-phosphate + H2O -> laurate + Glycerol 3-phosphate + 2 H+  (cytosol)
   Genes: TA89_RS10900

164. Lysophospholipase L2 (2-acylglycerophosphotidate, n-C14:0) (LPLIPAL2A140), EC 3.1.1.5
   2-tetradecanoyl-sn-glycerol 3-phosphate + H2O -> Glycerol 3-phosphate + 2 H+ + tetradecanoate (n-C14:0)  (cytosol)
   Genes: TA89_RS10900

165. Lysophospholipase L2 (2-acylglycerophosphotidate, n-C14:1) (LPLIPAL2A141), EC 3.1.1.5
   2-tetradec-7-enoyl-sn-glycerol 3-phosphate + H2O -> Glycerol 3-phosphate + 2 H+ + tetradecenoate (n-C14:1)  (cytosol)
   Genes: TA89_RS10900

166. Lysophospholipase L2 (2-acylglycerophosphotidate, n-C16:0) (LPLIPAL2A160), EC 3.1.1.5
   2-hexadecanoyl-sn-glycerol 3-phosphate + H2O -> Glycerol 3-phosphate + 2 H+ + Hexadecanoate (n-C16:0)  (cytosol)
   Genes: TA89_RS10900

167. Lysophospholipase L2 (2-acylglycerophosphotidate, n-C16:1) (LPLIPAL2A161), EC 3.1.1.5
   2-hexadec-9-enoyl-sn-glycerol 3-phosphate + H2O -> Glycerol 3-phosphate + 2 H+ + Hexadecenoate (n-C16:1)  (cytosol)
   Genes: TA89_RS10900

168. Lysophospholipase L2 (2-acylglycerophosphotidate, n-C18:0) (LPLIPAL2A180), EC 3.1.1.5
   2-octadecanoyl-sn-glycerol 3-phosphate + H2O -> Glycerol 3-phosphate + 2 H+ + octadecanoate (n-C18:0)  (cytosol)
   Genes: TA89_RS10900

169. Lysophospholipase L2 (2-acylglycerophosphotidate, n-C18:1) (LPLIPAL2A181), EC 3.1.1.5
   2-octadec-11-enoyl-sn-glycerol 3-phosphate + H2O -> Glycerol 3-phosphate + 2 H+ + octadecenoate (n-C18:1)  (cytosol)
   Genes: TA89_RS10900

170. Lysophospholipase L2 (2-acylglycerophosphoethanolamine, n-C12:0) (LPLIPAL2E120), EC 3.1.1.5
   2-Acyl-sn-glycero-3-phosphoethanolamine (n-C12:0) + H2O -> laurate + sn-Glycero-3-phosphoethanolamine + H+  (cytosol)
   Genes: TA89_RS10900

171. Lysophospholipase L2 (2-acylglycerophosphoethanolamine, n-C14:0) (LPLIPAL2E140), EC 3.1.1.5
   2-Acyl-sn-glycero-3-phosphoethanolamine (n-C14:0) + H2O -> sn-Glycero-3-phosphoethanolamine + H+ + tetradecanoate (n-C14:0)  (cytosol)
   Genes: TA89_RS10900

172. Lysophospholipase L2 (2-acylglycerophosphoethanolamine, n-C14:1) (LPLIPAL2E141), EC 3.1.1.5
   2-Acyl-sn-glycero-3-phosphoethanolamine (n-C14:1) + H2O -> sn-Glycero-3-phosphoethanolamine + H+ + tetradecenoate (n-C14:1)  (cytosol)
   Genes: TA89_RS10900

173. Lysophospholipase L2 (2-acylglycerophosphoethanolamine, n-C16:0) (LPLIPAL2E160), EC 3.1.1.5
   2-Acyl-sn-glycero-3-phosphoethanolamine (n-C16:0) + H2O -> sn-Glycero-3-phosphoethanolamine + H+ + Hexadecanoate (n-C16:0)  (cytosol)
   Genes: TA89_RS10900

174. Lysophospholipase L2 (2-acylglycerophosphoethanolamine, n-C16:1) (LPLIPAL2E161), EC 3.1.1.5
   2-Acyl-sn-glycero-3-phosphoethanolamine (n-C16:1) + H2O -> sn-Glycero-3-phosphoethanolamine + H+ + Hexadecenoate (n-C16:1)  (cytosol)
   Genes: TA89_RS10900

175. Lysophospholipase L2 (2-acylglycerophosphoethanolamine, n-C18:0) (LPLIPAL2E180), EC 3.1.1.5
   2-Acyl-sn-glycero-3-phosphoethanolamine (n-C18:0) + H2O -> sn-Glycero-3-phosphoethanolamine + H+ + octadecanoate (n-C18:0)  (cytosol)
   Genes: TA89_RS10900

176. Lysophospholipase L2 (2-acylglycerophosphoethanolamine, n-C18:1) (LPLIPAL2E181), EC 3.1.1.5
   2-Acyl-sn-glycero-3-phosphoethanolamine (n-C18:1) + H2O -> sn-Glycero-3-phosphoethanolamine + H+ + octadecenoate (n-C18:1)  (cytosol)
   Genes: TA89_RS10900

177. Lysophospholipase L2 (2-acylglycerophosphoglycerol, n-C12:0) (LPLIPAL2G120), EC 3.1.1.5
   2-Acyl-sn-glycero-3-phosphoglycerol (n-C12:0) + H2O -> laurate + Glycerophosphoglycerol + H+  (cytosol)
   Genes: TA89_RS10900

178. Lysophospholipase L2 (2-acylglycerophosphoglycerol, n-C14:0) (LPLIPAL2G140), EC 3.1.1.5
   2-Acyl-sn-glycero-3-phosphoglycerol (n-C14:0) + H2O -> Glycerophosphoglycerol + H+ + tetradecanoate (n-C14:0)  (cytosol)
   Genes: TA89_RS10900

179. Lysophospholipase L2 (2-acylglycerophosphoglycerol, n-C14:1) (LPLIPAL2G141), EC 3.1.1.5
   2-Acyl-sn-glycero-3-phosphoglycerol (n-C14:1) + H2O -> Glycerophosphoglycerol + H+ + tetradecenoate (n-C14:1)  (cytosol)
   Genes: TA89_RS10900

180. Lysophospholipase L2 (2-acylglycerophosphoglycerol, n-C16:0) (LPLIPAL2G160), EC 3.1.1.5
   2-Acyl-sn-glycero-3-phosphoglycerol (n-C16:0) + H2O -> Glycerophosphoglycerol + H+ + Hexadecanoate (n-C16:0)  (cytosol)
   Genes: TA89_RS10900

181. Lysophospholipase L2 (2-acylglycerophosphoglycerol, n-C16:1) (LPLIPAL2G161), EC 3.1.1.5
   2-Acyl-sn-glycero-3-phosphoglycerol (n-C16:1) + H2O -> Glycerophosphoglycerol + H+ + Hexadecenoate (n-C16:1)  (cytosol)
   Genes: TA89_RS10900

182. Lysophospholipase L2 (2-acylglycerophosphoglycerol, n-C18:0) (LPLIPAL2G180), EC 3.1.1.5
   2-Acyl-sn-glycero-3-phosphoglycerol (n-C18:0) + H2O -> Glycerophosphoglycerol + H+ + octadecanoate (n-C18:0)  (cytosol)
   Genes: TA89_RS10900

183. Lysophospholipase L2 (2-acylglycerophosphoglycerol, n-C18:1) (LPLIPAL2G181), EC 3.1.1.5
   2-Acyl-sn-glycero-3-phosphoglycerol (n-C18:1) + H2O -> Glycerophosphoglycerol + H+ + octadecenoate (n-C18:1)  (cytosol)
   Genes: TA89_RS10900